Lipopolysaccharide biosynthesis in Edaphosphingomonas fennica

Class: Bacterial outer membrane biogenesis. Proteins placed by automatic annotation (unreviewed entries).

Member: 3-deoxy-8-phosphooctulonate synthase (EC 2.5.1.55). Genes: kdsA (CV103_14905, A0A2T4HS12)
  D-arabinose 5-phosphate + phosphoenolpyruvate + H2O = 3-deoxy-alpha-D-manno-2-octulosonate-8-phosphate + phosphate [RHEA:14053]
